Organism: Candidatus Chloroploca asiatica. Proteins placed by automatic annotation (unreviewed entries).

Member: 6-carboxytetrahydropterin synthase (EC 4.1.2.50). Genes: A9Q02_05690 (A0A2H3KHZ5)
  7,8-dihydroneopterin 3'-triphosphate + H2O = 6-carboxy-5,6,7,8-tetrahydropterin + triphosphate + acetaldehyde + 2 H(+) [RHEA:27966]

Pathway: 7-cyano-7-deazaguanine biosynthesis (purine metabolism) in Candidatus Chloroploca asiatica.
